Organism: Nocardia macrotermitis. Proteins placed by automatic annotation (unreviewed entries).

Sub-pathway: XMP from IMP
Step 1 of 1: IMP dehydrogenase (EC 1.1.1.205). Genes: guaB_1 (NRB20_20920, A0A7K0CZW5)
  IMP + NAD(+) + H2O = XMP + NADH + H(+) [RHEA:11708]

Pathway: XMP biosynthesis via de novo pathway (purine metabolism) in Nocardia macrotermitis.
